S-adenosyl-L-methionine biosynthesis in Cebus imitator

Class: Amino-acid biosynthesis. Proteins placed by automatic annotation (unreviewed entries).

Sub-pathway: S-adenosyl-L-methionine from L-methionine
Step 1 of 1: methionine adenosyltransferase (EC 2.5.1.6). Genes: MAT2A (A0A2K5PN36), MAT1A (A0A2K5PWM4)
  L-methionine + ATP + H2O = S-adenosyl-L-methionine + phosphate + diphosphate [RHEA:21080]

Not placed at a step:
Other members. Genes: MAT2B (A0A2K5RNV4)
